# Protein biosynthesis > organelle machinery > translation termination > peptide chain release factor (PrfB)

Organism: Trifolium pratense
Source: MapMan bin assignment (PLAZA 5.0)

Genes assigned to this bin (3):
- TPR.G32008
- TPR.G19649
- TPR.G1660

Identifier: 17.7.5.2
Parent bin: Protein biosynthesis > organelle machinery > translation termination
